Hydrogen sulfide biosynthesis in Crocosphaera watsonii WH 8501

Class: Sulfur metabolism. Proteins placed by automatic annotation (unreviewed entries).

Sub-pathway: sulfite from sulfate
Step 1 of 3: sulfate adenylyltransferase (EC 2.7.7.4). Genes: sat (CwatDRAFT_1746, Q4BYC9)
  sulfate + ATP + H(+) = adenosine 5'-phosphosulfate + diphosphate [RHEA:18133]
Step 2 of 3: adenylyl-sulfate kinase (EC 2.7.1.25). Genes: cysC (CwatDRAFT_5887, Q4C8N9)
  adenosine 5'-phosphosulfate + ATP = 3'-phosphoadenylyl sulfate + ADP + H(+) [RHEA:24152]
Step 3 of 3: phosphoadenylyl-sulfate reductase (thioredoxin) (EC 1.8.4.8). Genes: cysH (CwatDRAFT_3852, Q4C3P1)
  [thioredoxin]-disulfide + sulfite + adenosine 3',5'-bisphosphate + 2 H(+) = [thioredoxin]-dithiol + 3'-phosphoadenylyl sulfate [RHEA:11724]
